# D-Amino acid metabolism - Legionella clemsonensis
KEGG pathway lcd00470
Organism: Legionella clemsonensis (Prokaryotes > Bacteria > other Gammaproteobacteria > Legionella)
Genes are placed on KEGG's reference pathway by orthology. The organism may not use every step.
Class: Metabolism > Metabolism of other amino acids

[Reactions]
D-Ornithine <=> 5-Amino-2-oxopentanoic acid. D-Ornithine + 2-Oxo acid <=> 5-Amino-2-oxopentanoic acid + D-Amino acid (R02459, EC 2.6.1.21). Catalysed by D-alanine transaminase: dat (clem_06650).
D-Arginine <=> 5-Guanidino-2-oxopentanoate. D-Arginine + 2-Oxo acid <=> 5-Guanidino-2-oxopentanoate + D-Amino acid (R02924, EC 2.6.1.21). Catalysed by D-alanine transaminase: dat.
L-Alanine <=> D-Alanine (R00401, EC 5.1.1.1). Catalysed by alanine racemase: alr (clem_09590).
D-Alanine <=> Pyruvate. D-Alanine + 2-Oxoglutarate <=> Pyruvate + D-Glutamate (R01148, EC 2.6.1.21). Catalysed by D-alanine transaminase: dat.
D-Alanine => D-Alanyl-D-alanine. ATP + 2 D-Alanine <=> ADP + Orthophosphate + D-Alanyl-D-alanine (R01150, EC 6.3.2.4). Catalysed by D-alanine-D-alanine ligase: ddlA (clem_01905).
D-Alanine <=> Pyruvate. D-Amino acid + Pyruvate <=> 2-Oxo acid + D-Alanine (R01344, EC 2.6.1.21). Catalysed by D-alanine transaminase: dat.
D-Glutamine => D-Glutamate. D-Glutamine + H2O <=> D-Glutamate + Ammonia (R01579, EC 3.5.1.2). Catalysed by glutaminase: glsA (clem_04755); phosphoribosylformylglycinamidine synthase subunit PurQ / glutaminase: purQ (clem_11545).
D-Glutamate => UDP-N-acetylmuramoyl-L-alanyl-D-glutamate. ATP + UDP-N-acetylmuramoyl-L-alanine + D-Glutamate <=> ADP + Orthophosphate + UDP-N-acetylmuramoyl-L-alanyl-D-glutamate (R02783, EC 6.3.2.9). Catalysed by UDP-N-acetylmuramoylalanine--D-glutamate ligase: murD (clem_01885).
L-Glutamate <=> D-Glutamate (R00260, EC 5.1.1.3). Catalysed by glutamate racemase: murI (clem_11415).
D-Phenylalanine <=> Phenylpyruvate. D-Phenylalanine + 2-Oxoglutarate <=> Phenylpyruvate + D-Glutamate (R01582, EC 2.6.1.21). Catalysed by D-alanine transaminase: dat.
LL-2,6-Diaminoheptanedioate <=> meso-2,6-Diaminoheptanedioate (R02735, EC 5.1.1.7). Catalysed by diaminopimelate epimerase: dapF (clem_13200).
meso-2,6-Diaminoheptanedioate => L-Lysine. meso-2,6-Diaminoheptanedioate <=> L-Lysine + CO2 (R00451, EC 4.1.1.20). Catalysed by bifunctional diaminopimelate decarboxylase / aspartate kinase: lysA (clem_03925).
D-Lysine => 6-Amino-2-oxohexanoate. D-Lysine + 2-Oxo acid <=> 6-Amino-2-oxohexanoate + D-Amino acid (R02851, EC 2.6.1.21). Catalysed by D-alanine transaminase: dat.
